# Cellular respiration > oxidative phosphorylation > NADH dehydrogenase complex > non-core modules > component NDUFS5/15kDa

Organism: Beta vulgaris subsp. vulgaris
Source: MapMan bin assignment (MapMan store resource 534)

Genes assigned to this bin (1):
- bv3_056850_dwak

Identifier: 2.4.1.4.4
Parent bin: Cellular respiration > oxidative phosphorylation > NADH dehydrogenase complex > non-core modules
